Pathway: Arf family mediated signaling pathway
Species: Rattus rattus
Database: Rat Genome Database Pathway Ontology annotations
Description: Arf family mediated signaling pathways are involved in the regulation of intracellular vesicle trafficking. In particular they appear to control early events such as vesicle budding.
Identifier: PW:0000387
Parent terms: is a Ras superfamily mediated signaling pathway
Evidence codes: ISO sequence orthology

Genes annotated directly (2):
- Arl6 (ARF like GTPase 6): ISO PMID:15314642
- Git1 (GIT ArfGAP 1): ISO PMID:9826657

Genes annotated directly: ISO from PID (17):
- Asap1 (ArfGAP with SH3 domain, ankyrin repeat and PH domain 1)
- Cyth2 (cytohesin 2)
- Uso1 (USO1 vesicle transport factor)
- Pip5k1a (phosphatidylinositol-4-phosphate 5-kinase type 1 alpha)
- Arfip2 (ARF interacting protein 2)
- Copa (coat protein complex I subunit alpha)
- Pld2 (phospholipase D2)
- Cd4 (CD4 molecule)
- Ap2a1 (adaptor related protein complex 2 subunit alpha 1)
- Clta (clathrin light chain A)
- Gga3 (golgi associated, gamma adaptin ear containing, ARF binding protein 3)
- Kdelr1 (KDEL endoplasmic reticulum protein retention receptor 1)
- Ap2m1 (adaptor related protein complex 2 subunit mu 1)
- Gbf1 (golgi brefeldin A resistant guanine nucleotide exchange factor 1)
- Rac1 (Rac family small GTPase 1)
- Arfgap1 (ARF GTPase activating protein 1)
- Cltb (clathrin light chain B)
